Formaldehyde degradation in Methylophaga lonarensis MPL

Class: One-carbon metabolism. Proteins placed by automatic annotation (unreviewed entries).

Sub-pathway: formate from formaldehyde (H(4)MPT route)
Step 3 of 5: methenyltetrahydromethanopterin cyclohydrolase (EC 3.5.4.27). Genes: mch (MPL1_02123, M7NYK7)
  5,10-methenyl-5,6,7,8-tetrahydromethanopterin + H2O = N(5)-formyl-5,6,7,8-tetrahydromethanopterin + H(+) [RHEA:19053]
Step 4 of 5: formylmethanofuran--tetrahydromethanopterin N-formyltransferase (EC 2.3.1.101). Genes: ffsA (MPL1_00972, M7P421)
  N-formylmethanofuran + 5,6,7,8-tetrahydromethanopterin + H(+) = N(5)-formyl-5,6,7,8-tetrahydromethanopterin + methanofuran [RHEA:18061]
